A KEGG organism pathway
Organism: Hetaerina americana (American ruby spot damselfly) (Eukaryotes > Animals > Insects > other Insecta)
The steps and any description are KEGG's general ones. This genome's genes are matched to them by orthology.

[Genes]
  Ogg1 (139700840): (RefSeq) N-glycosylase/DNA lyase [K03660; EC 3.2.2.-, 4.2.99.18]
  Nthl1 (139690987): (RefSeq) endonuclease III-like protein 1 [K10773; EC 3.2.2.-, 4.2.99.18]
  139687485: uracil-DNA glycosylase-like isoform X1 [K03648; EC 3.2.2.27]
  139696543: single-strand selective monofunctional uracil DNA glycosylase-like [K10800; EC 3.2.2.-]
  139696789: single-strand selective monofunctional uracil DNA glycosylase-like isoform X1 [K10800; EC 3.2.2.-]
  139698472: single-strand selective monofunctional uracil DNA glycosylase-like [K10800; EC 3.2.2.-]
  139698473: single-strand selective monofunctional uracil DNA glycosylase-like [K10800; EC 3.2.2.-]
  139690949: putative 3-methyladenine DNA glycosylase isoform X1 [K03652; EC 3.2.2.21]
  Tdg (139698408): (RefSeq) uncharacterized protein Tdg [K20813; EC 3.2.2.29]
  139701035: DNA repair nuclease/redox regulator APEX1-like [K10771; EC 3.1.11.2]
  PNKP (139690368): (RefSeq) uncharacterized protein F21D5.5 isoform X1 [K08073; EC 3.1.3.32, 2.7.1.78]
  gkt (139697692): (RefSeq) probable tyrosyl-DNA phosphodiesterase [K10862; EC 3.1.4.-]
  139686766: DNA polymerase beta-like [K02330; EC 2.7.7.7, 4.2.99.-]
  Dsp1 (139697804): (RefSeq) high mobility group-T protein isoform X1 [K10802]
  Parp1 (139687986): (RefSeq) poly [ADP-ribose] polymerase [K24070; EC 2.4.2.30]
  139689286: poly(ADP-ribose) glycohydrolase-like isoform X1 [K07759; EC 3.2.1.143]
  139700938: uncharacterized protein [K07759; EC 3.2.1.143]
  139694245: ADP-ribosylhydrolase ARH3-like [K11687; EC 3.2.1.143]
  Aptx (139693042): (RefSeq) aprataxin [K10863; EC 3.6.1.70, 3.6.1.71, 3.6.1.72]
  XRCC1 (139687788): (RefSeq) DNA repair protein XRCC1 isoform X1 [K10803]
  PolG1 (139692037): (RefSeq) DNA polymerase subunit gamma-1, mitochondrial [K02332; EC 2.7.7.7]
  PolG2 (139685440): (RefSeq) DNA polymerase subunit gamma-2, mitochondrial isoform X1 [K02333]
  DNAlig3 (139691761): (RefSeq) DNA ligase 3 isoform X1 [K10776; EC 6.5.1.1]
  PolD1 (139697557): (RefSeq) DNA polymerase delta catalytic subunit [K02327; EC 2.7.7.7]
  PolD2 (139693876): (RefSeq) DNA polymerase delta subunit 2 [K02328]
  139688267: DNA polymerase delta subunit 3-like [K03504]
  139688246: DNA polymerase delta subunit 4-like [K03505]
  PolE1 (139699027): (RefSeq) DNA polymerase epsilon catalytic subunit 1 [K02324; EC 2.7.7.7]
  PolE2 (139698852): (RefSeq) DNA polymerase epsilon subunit 2 [K02325; EC 2.7.7.7]
  Chrac-14 (139689493): (RefSeq) DNA polymerase epsilon subunit 3 [K02326; EC 2.7.7.7]
  139690683: DNA polymerase epsilon subunit 4-like [K03506; EC 2.7.7.7]
  PCNA (139686824): (RefSeq) proliferating cell nuclear antigen [K04802]
  Gnf1 (139696687): (RefSeq) replication factor [K10754]

The pathway described above: Base excision repair - Hetaerina americana (American ruby spot damselfly)
KEGG pathway hamr03410
Class: Genetic Information Processing > Replication and repair
